A KEGG organism pathway
Organism: Zalophus californianus (California sea lion) (Eukaryotes > Animals > Mammals > Carnivora)
Projected from a reference pathway through KEGG orthologs, so not all of it need apply to this organism.

Interactions and regulation (reference wiring, genes placed by orthology)
The complex of C1S + C1QA/C1QB/C1QC + C1R activates the complex of 113927201 [C4] + C2.
The complex of 113927201 [C4] + C2 activates C3.
CD80/CD86 activates CD28.
CD40LG activates CD40.

Genes
113910206: cathepsin G-like [K01319; EC 3.4.21.20]
113916132: neutrophil elastase-like [K01327; EC 3.4.21.37]
C1R (113922199): complement C1r subcomponent isoform X1 [K01330; EC 3.4.21.41]
C1S (113922111): complement C1s subcomponent [K01331; EC 3.4.21.42]
C2 (113927723): complement C2 [K01332; EC 3.4.21.43]
TNF (113927740): tumor necrosis factor [K03156]
CD40 (113938082): tumor necrosis factor receptor superfamily member 5 isoform X1 [K03160]
CD40LG (113931071): CD40 ligand [K03161]
C1QA (113926987): complement C1q subcomponent subunit A [K03986]
C1QB (113916266): complement C1q subcomponent subunit B [K03987]
C1QC (118355947): complement C1q subcomponent subunit C [K03988]
113927201: complement component 4 [K03989]
C3 (113916865): complement C3 [K03990]
C5 (113934947): complement C5 [K03994]
C6 (113929082): complement component C6 [K03995]
C7 (113928810): complement component C7 isoform X1 [K03996]
C8A (113910494): complement component C8 alpha chain isoform X1 [K03997]
C8B (113915754): complement component C8 beta chain isoform X1 [K03998]
C8G (113934630): complement component C8 gamma chain [K03999]
C9 (113929525): complement component C9 isoform X1 [K04000]
IFNG (113922097): interferon gamma isoform X1 [K04687]
GRIN2A (113933111): glutamate receptor ionotropic, NMDA 2A [K05209]
GRIN2B (113921994): glutamate receptor ionotropic, NMDA 2B [K05210]
CD80 (113916214): T-lymphocyte activation antigen CD80 [K05412]
CD86 (113918869): T-lymphocyte activation antigen CD86 isoform X1 [K05413]
IL10 (113933458): interleukin-10 [K05443]
ACTN1 (113909646): alpha-actinin-1 isoform X1 [K05699]
ACTN4 (113935492): alpha-actinin-4 isoform X1 [K05699]
CD28 (113920789): LOW QUALITY PROTEIN: T-cell-specific surface glycoprotein CD28 [K06470]
FCGR1A (113931112): high affinity immunoglobulin gamma Fc receptor I [K06498]
113926241: HLA class II histocompatibility antigen, DO alpha chain [K06752]
113926580: HLA class II histocompatibility antigen, DQ beta 1 chain isoform X1 [K06752]
113926581: HLA class II histocompatibility antigen, DQ alpha 2 chain [K06752]
113926803: DLA class II histocompatibility antigen, DR-1 beta chain [K06752]
113927163: HLA class II histocompatibility antigen, DO beta chain isoform X1 [K06752]
113927388: HLA class II histocompatibility antigen, DM beta chain [K06752]
113927833: HLA class II histocompatibility antigen, DM alpha chain [K06752]
113927972: DLA class II histocompatibility antigen, DR-1 beta chain-like [K06752]
113927976: LOW QUALITY PROTEIN: HLA class II histocompatibility antigen, DP alpha 1 chain [K06752]
113927977: LOW QUALITY PROTEIN: HLA class II histocompatibility antigen, DP beta 1 chain [K06752]
113928060: HLA class II histocompatibility antigen, DR alpha chain [K06752]
113928077: HLA class II histocompatibility antigen, DR alpha chain [K06752]
TRIM21 (113914027): E3 ubiquitin-protein ligase TRIM21 isoform X1 [K10651; EC 2.3.2.27]
SNRPB (113938353): small nuclear ribonucleoprotein B and B' [K11086]
SNRPD1 (113912670): small nuclear ribonucleoprotein D1 [K11087]
SNRPD3 (113912772): small nuclear ribonucleoprotein D3 [K11088]
RO60 (113931874): 60 kDa SS-A/Ro ribonucleoprotein [K11089]
SSB (113919463): lupus La protein [K11090]
113911499: histone H2A.V isoform X1 [K11251]
113912204: histone H2A type 1-E [K11251]
113915752: histone H2A type 1-E-like [K11251]
113918231: core histone macro-H2A.2 [K11251]
113929906: histone H2A type 2-C [K11251]
113930276: histone H2A-Bbd type 1-like [K11251]
113937781: histone H2A type 2-A [K11251]
113911399: histone H2B type 2-E1 [K11252]
113915721: late histone H2B.L4-like [K11252]
113926869: histone H2B type 1-A-like [K11252]
113926885: histone H2B type 1-K [K11252]
113926893: histone H2B type 1-C/E/F/G/I [K11252]
113929656: histone H2B subacrosomal variant-like [K11252]
113938893: histone H2B type 3-B [K11252]
118356543: late histone H2B.L4-like [K11252]
118356595: late histone H2B.L4-like [K11252]
118357168: histone H2B type 1-K-like [K11252]
118357172: histone H2B type 1-C/E/F/G/I [K11252]
113911079: histone H3.3A-like [K11253]
113916765: histone H3.3A-like [K11253]
113922846: histone H3.3A-like [K11253]
113926866: histone H3.1 [K11253]
113928019: histone H3.1 [K11253]
113929876: histone H3-like [K11253]
113931314: histone H3.3A-like [K11253]
113936940: histone H3.3A-like [K11253]
113939248: histone H3.3A [K11253]
118357176: histone H4 [K11254]

This pathway is Systemic lupus erythematosus - Zalophus californianus (California sea lion).
KEGG pathway zca05322
Class: Human Diseases > Immune disease
